Organism: Flavobacterium sangjuense. Proteins placed by automatic annotation (unreviewed entries).

Other members. Genes: punA (GS03_02494, A0A4P7PXF8)

Pathway: purine nucleoside salvage (purine metabolism) in Flavobacterium sangjuense.
